Organism: Actinidia chinensis
Source: MapMan bin assignment (PLAZA 5.0)

Genes assigned to this bin (5):
Actinidia10394, Actinidia10744, Actinidia15493, Actinidia17043, Actinidia31282

MapMan bin: Carbohydrate metabolism > starch metabolism > biosynthesis > starch branching enzyme
Identifier: 3.2.2.5
Parent bin: Carbohydrate metabolism > starch metabolism > biosynthesis
